One subsystem of AGORA2 Lactobacillus delbrueckii subsp lactis DSM 20072, a genome-scale metabolic model of Lactobacillus delbrueckii subsp lactis DSM 20072, version 2.01: 20 reactions and 11 genes.
Reactions are grouped by the subsystem they have in other AGORA2 strains.

reaction | equation | compartment | EC | gene rule | PMID
alkaline phosphatase (Dihydroneopterin) | 7,8-dihydroneopterin 3-triphosphate(4-) + 3 H2O => Dihydroneopterin + 2 H+ + 3 phosphate | cytoplasm | 3.1.3.1 | HMPREF5505_RS00910 | -
dihydroneopterin aldolase | Dihydroneopterin => 2-Amino-4-hydroxy-6-hydroxymethyl-7,8-dihydropteridine + glycolaldehyde | cytoplasm | 4.1.2.25 | HMPREF5505_RS00165 | -
dihydropteroate synthase | 2-Amino-4-hydroxy-6-hydroxymethyl-7,8-dihydropteridine + 4-Aminobenzoate => Dihydropteroate + H2O | cytoplasm | 2.5.1.15 | HMPREF5505_RS00180 or HMPREF5505_RS00170 | -
dihydrofolate synthase | ATP + Dihydropteroate + L-glutamate => ADP + 7,8-Dihydrofolate + H+ + phosphate | cytoplasm | 6.3.2.12 | (HMPREF5505_RS08470 or HMPREF5505_RS00175) and (HMPREF5505_RS08470 or HMPREF5505_RS00175) | -
dihydrofolate reductase | 7,8-Dihydrofolate + NADP+ <=> Folate + NADPH | cytoplasm | 1.5.1.3 | HMPREF5505_RS08770 | -
Dihydrofolate Reductase | 7,8-Dihydrofolate + H+ + NADPH <=> NADP+ + 5,6,7,8-Tetrahydrofolate | cytoplasm | 1.5.1.3 | HMPREF5505_RS08770 | -
TetrahydrofolateL-glutamate gamma-ligase (ADP-forming) | ATP + L-glutamate + 5,6,7,8-Tetrahydrofolate => ADP + H+ + phosphate + Tetrahydrofolyl-[Glu](2) | cytoplasm | 6.3.2.17 | HMPREF5505_RS08470 or HMPREF5505_RS00175 | -
Formate-Tetrahydrofolate Ligase | ATP + Formate + 5,6,7,8-Tetrahydrofolate => 10-Formyltetrahydrofolate + ADP + phosphate | cytoplasm | 6.3.2.17 | HMPREF5505_RS00370 | -
Folylpolyglutamate Synthetase (10Fthf) | 10-Formyltetrahydrofolate + ATP + 4 L-glutamate => 10-formyltetrahydrofolate-[Glu](5) + ADP + 3 H2O + H+ + phosphate | cytoplasm | 6.3.2.17 | (HMPREF5505_RS00175 or HMPREF5505_RS08470) and (HMPREF5505_RS08470 or HMPREF5505_RS00175) | -
formyltetrahydrofolate deformylase | 10-Formyltetrahydrofolate + H2O => Formate + H+ + 5,6,7,8-Tetrahydrofolate | cytoplasm | 3.5.1.10 | - | -
Methenyltetrahydrofolate Cyclohydrolase | H2O + 5,10-Methenyltetrahydrofolate <=> 10-Formyltetrahydrofolate + H+ | cytoplasm | 3.5.4.9 | HMPREF5505_RS01820 | -
2-amino-4-hydroxy-6-hydroxymethyldihydropteridine diphosphokinase | 2-Amino-4-hydroxy-6-hydroxymethyl-7,8-dihydropteridine + ATP => 2-Amino-4-hydroxy-6-hydroxymethyl-7,8-dihydropteridine diphosphate + AMP + H+ | cytoplasm | 2.7.6.3 | HMPREF5505_RS00170 | -
dihydropteroate synthase | 2-Amino-4-hydroxy-6-hydroxymethyl-7,8-dihydropteridine diphosphate + 4-Aminobenzoate => Dihydropteroate + Diphosphate | cytoplasm | 2.5.1.15 | HMPREF5505_RS00180 or HMPREF5505_RS00170 | -
Dihydroneopterin triphosphate pyrophosphatase | 7,8-dihydroneopterin 3-triphosphate(4-) + H2O => Dihydroneopterin monophosphate + H+ + Diphosphate | cytoplasm | 3.6.1.- | HMPREF5505_RS00185 | -
Dihydroneopterin monophosphate dephosphorylase | Dihydroneopterin monophosphate + H2O => Dihydroneopterin + phosphate | cytoplasm | 3.6.1.- | HMPREF5505_RS00185 | -
Methylenetetrahydrofolate Dehydrogenase (NADP) | 5,10-Methylenetetrahydrofolate + NADP+ <=> 5,10-Methenyltetrahydrofolate + NADPH | cytoplasm | 1.5.1.5 | HMPREF5505_RS01820 | -
GTP 7, 8-8, 9-Dihydrolase | GTP + H2O => Formamidopyrimidine nucleoside triphosphate | cytoplasm | 3.5.4.16 | HMPREF5505_RS00170 | -
Formamidopyrimidine Nucleoside Triphosphate 7, 8-8, 9-Dihydrolase | Formamidopyrimidine nucleoside triphosphate + H2O => 2,5-Diaminopyrimidine nucleoside triphosphate + Formate + H+ | cytoplasm | 3.5.4.16 | HMPREF5505_RS00170 | -
GTP 7, 8-8, 9-Dihydrolase | 2,5-Diaminopyrimidine nucleoside triphosphate => 2,5-Diamino-6-(5-triphosphoryl-3,4-trihydroxy-2-oxopentyl)- amino-4-oxopyrimidine | cytoplasm | 3.5.4.16 | HMPREF5505_RS00170 | -
2-Amino-4-Hydroxy-6- (Erythro-1, 2, 3-Trihydroxypropyl) Dihydropteridine Triphosphate 7, 8-8, 9-Dihydrolase | 7,8-dihydroneopterin 3-triphosphate(4-) + H2O => 2,5-Diamino-6-(5-triphosphoryl-3,4-trihydroxy-2-oxopentyl)- amino-4-oxopyrimidine | cytoplasm | 3.5.4.16 | HMPREF5505_RS00170 or HMPREF5505_RS00970 | -

Genes: HMPREF5505_RS00910, HMPREF5505_RS08770, HMPREF5505_RS08470, HMPREF5505_RS00175, HMPREF5505_RS00165, HMPREF5505_RS00180, HMPREF5505_RS00170, HMPREF5505_RS00185, HMPREF5505_RS00370, HMPREF5505_RS01820, HMPREF5505_RS00970

Subsystem: Folate metabolism